7,8-dihydroneopterin triphosphate biosynthesis in Furfurilactobacillus siliginis

Class: Cofactor biosynthesis. Proteins placed by automatic annotation (unreviewed entries).

Sub-pathway: 7,8-dihydroneopterin triphosphate from GTP
Step 1 of 1: GTP cyclohydrolase I (EC 3.5.4.16). Genes: folE (IV55_GL000457, A0A0R2KZB8)
  GTP + H2O = 7,8-dihydroneopterin 3'-triphosphate + formate + H(+) [RHEA:17473]
